Pathway: Alanine, aspartate and glutamate metabolism - Shinella oryzae
KEGG pathway soj00250
Organism: Shinella oryzae (Prokaryotes > Bacteria > Alphaproteobacteria > Shinella)
Derived from the reference map by orthology, which does not show that the pathway is active here.
Class: Metabolism > Amino acid metabolism

[GABA (gamma-Aminobutyrate) shunt (module M00027, partly present)]
Step 1: L-Glutamate => 4-Aminobutanoate. Reaction R00261. No gene is listed for this step.
Step 2: 4-Aminobutanoate <=> Succinate semialdehyde. 4-Aminobutanoate + 2-Oxoglutarate <=> Succinate semialdehyde + L-Glutamate (R01648, EC 2.6.1.19). Catalysed by 4-aminobutyrate aminotransferase: gabT (K6301_24730), K6301_00375, K6301_21175.
Step 3: Succinate semialdehyde => Succinate. Succinate semialdehyde + NAD+ + H2O <=> Succinate + NADH + H+ (R00713, EC 1.2.1.16). Catalysed by succinate-semialdehyde dehydrogenase / glutarate-semialdehyde dehydrogenase: K6301_24735, K6301_24785, gabD (K6301_14970), K6301_20905, K6301_20975, K6301_21180, K6301_22780. Alternatively: Succinate semialdehyde + NADP+ + H2O <=> Succinate + NADPH + H+ (R00714, EC 1.2.1.16, 1.2.1.79). Catalysed by succinate-semialdehyde dehydrogenase / glutarate-semialdehyde dehydrogenase: K6301_24735, K6301_24785, gabD, K6301_20905, K6301_20975, K6301_21180, K6301_22780.

[Further reactions]
  L-Glutamate <=> Ammonia + 2-Oxoglutarate. L-Glutamate + NAD+ + H2O <=> 2-Oxoglutarate + Ammonia + NADH + H+ (R00243, EC 1.4.1.2). Catalysed by glutamate dehydrogenase: K6301_14795.
  L-Glutamate <=> Ammonia + 2-Oxoglutarate. L-Glutamate + NADP+ + H2O <=> 2-Oxoglutarate + Ammonia + NADPH + H+ (R00248, EC 1.4.1.13, 1.4.1.4). Catalysed by glutamate dehydrogenase (NADP+): gdhA (K6301_15730); glutamate synthase (NADPH) small chain: K6301_11855.
  L-Glutamine + 2-Oxoglutarate => L-Glutamate. 2 L-Glutamate + NADP+ <=> L-Glutamine + 2-Oxoglutarate + NADPH + H+ (R00114, EC 1.4.1.13). Catalysed by glutamate synthase (NADPH) small chain: K6301_11855.
  L-Glutamate => L-Glutamine. ATP + L-Glutamate + Ammonia <=> ADP + Orthophosphate + L-Glutamine (R00253, EC 6.3.1.2). Catalysed by glutamine synthetase: K6301_00325, K6301_01770, K6301_04180, glnA (K6301_06910), K6301_09475, K6301_14420, K6301_17345, K6301_19930, glnT (K6301_16505).
  L-Glutamine => Ammonia + L-Glutamate. L-Glutamine + H2O <=> L-Glutamate + Ammonia (R00256, EC 3.5.1.2, 6.3.5.5). Catalysed by glutaminase: K6301_07810; carbamoyl-phosphate synthase large subunit: carB (K6301_09935); carbamoyl-phosphate synthase small subunit: carA (K6301_09895); phosphoribosylformylglycinamidine synthase subunit PurQ / glutaminase: purQ (K6301_07750).
  L-Glutamine => Carbamoyl phosphate. 2 ATP + L-Glutamine + HCO3- + H2O <=> 2 ADP + Orthophosphate + L-Glutamate + Carbamoyl phosphate (R00575, EC 6.3.5.5). Catalysed by carbamoyl-phosphate synthase large subunit: carB; carbamoyl-phosphate synthase small subunit: carA.
  L-Glutamine => D-Glucosamine 6-phosphate. L-Glutamine + D-Fructose 6-phosphate <=> L-Glutamate + D-Glucosamine 6-phosphate (R00768, EC 2.6.1.16). Catalysed by glutamine---fructose-6-phosphate transaminase (isomerizing): glmS (K6301_06590), K6301_09110.
  L-Glutamine => 5-Phosphoribosylamine. 5-Phosphoribosylamine + Diphosphate + L-Glutamate <=> L-Glutamine + 5-Phospho-alpha-D-ribose 1-diphosphate + H2O (R01072, EC 2.4.2.14). Catalysed by amidophosphoribosyltransferase: purF (K6301_04630).
  (S)-1-Pyrroline-5-carboxylate <=> L-Glutamate. (S)-1-Pyrroline-5-carboxylate + NAD+ + 2 H2O <=> L-Glutamate + NADH + H+ (R00707, EC 1.2.1.88). Catalysed by RHH-type transcriptional regulator, proline utilization regulon repressor / proline dehydrogenase / delta 1-pyrroline-5-carboxylate dehydrogenase: putA (K6301_17560).
  (S)-1-Pyrroline-5-carboxylate <=> L-Glutamate. (S)-1-Pyrroline-5-carboxylate + NADP+ + 2 H2O <=> L-Glutamate + NADPH + H+ (R00708, EC 1.2.1.88). Catalysed by RHH-type transcriptional regulator, proline utilization regulon repressor / proline dehydrogenase / delta 1-pyrroline-5-carboxylate dehydrogenase: putA.
  Pyruvate => L-Alanine. L-Alanine + NAD+ + H2O <=> Pyruvate + Ammonia + NADH + H+ (R00396, EC 1.4.1.1). Catalysed by alanine dehydrogenase: ald (K6301_07105).
  L-Aspartate <=> Oxaloacetate. L-Aspartate + 2-Oxoglutarate <=> Oxaloacetate + L-Glutamate (R00355, EC 2.6.1.1). Catalysed by aspartate aminotransferase: K6301_23795, K6301_10015, K6301_14390.
  L-Aspartate => Oxaloacetate. L-Aspartate + H2O + Oxygen <=> Oxaloacetate + Ammonia + Hydrogen peroxide (R00357, EC 1.4.3.16). Catalysed by L-aspartate oxidase: K6301_04480.
  L-Aspartate <=> D-Aspartate (R00491, EC 5.1.1.13). Catalysed by aspartate racemase: K6301_08850.
  L-Aspartate <=> L-Asparagine. ATP + L-Aspartate + L-Glutamine + H2O <=> AMP + Diphosphate + L-Asparagine + L-Glutamate (R00578, EC 6.3.5.4). Catalysed by asparagine synthase (glutamine-hydrolysing): asnB (K6301_03105).
  L-Aspartate => N6-(1,2-Dicarboxyethyl)-AMP. GTP + IMP + L-Aspartate <=> GDP + Orthophosphate + N6-(1,2-Dicarboxyethyl)-AMP (R01135, EC 6.3.4.4). Catalysed by adenylosuccinate synthase: K6301_11450.
  N6-(1,2-Dicarboxyethyl)-AMP => Fumarate. N6-(1,2-Dicarboxyethyl)-AMP <=> Fumarate + AMP (R01083, EC 4.3.2.2). Catalysed by adenylosuccinate lyase: purB (K6301_07720).
  L-Aspartate => N-Carbamoyl-L-aspartate. Carbamoyl phosphate + L-Aspartate <=> Orthophosphate + N-Carbamoyl-L-aspartate (R01397, EC 2.1.3.2). Catalysed by aspartate carbamoyltransferase catalytic subunit: K6301_05620.
  L-Aspartate => N-(L-Arginino)succinate. ATP + L-Citrulline + L-Aspartate <=> AMP + Diphosphate + N-(L-Arginino)succinate (R01954, EC 6.3.4.5). Catalysed by argininosuccinate synthase: K6301_13840.
  N-(L-Arginino)succinate => Fumarate. N-(L-Arginino)succinate <=> Fumarate + L-Arginine (R01086, EC 4.3.2.1). Catalysed by argininosuccinate lyase: argH (K6301_13325).

[Compounds on the reference map, across all species]
Ammonia; Pyruvate; L-Glutamate; 2-Oxoglutarate; Oxaloacetate; L-Alanine; Succinate; L-Aspartate; L-Glutamine; Fumarate; L-Asparagine; Citrate; Carbamoyl phosphate; Succinate semialdehyde; 4-Aminobutanoate; D-Glucosamine 6-phosphate; D-Aspartate; N-Carbamoyl-L-aspartate; 2-Oxoglutaramate; N-Acetyl-L-aspartate; 2-Oxosuccinamate; 5-Phosphoribosylamine; N-(L-Arginino)succinate; N6-(1,2-Dicarboxyethyl)-AMP; (S)-1-Pyrroline-5-carboxylate; N-Acetylaspartylglutamate; beta-Citryl-L-glutamate; N-Acetylaspartylglutamylglutamate

[Related pathways]
  Glycolysis / Gluconeogenesis; Citrate cycle (TCA cycle); Arginine biosynthesis; Purine metabolism; Pyrimidine metabolism; Glycine, serine and threonine metabolism; Monobactam biosynthesis; Lysine biosynthesis; Arginine and proline metabolism; Histidine metabolism; beta-Alanine metabolism; Cyanoamino acid metabolism; D-Amino acid metabolism; Glutathione metabolism; Amino sugar and nucleotide sugar metabolism; Pyruvate metabolism; Glyoxylate and dicarboxylate metabolism; Butanoate metabolism; C5-Branched dibasic acid metabolism; Nicotinate and nicotinamide metabolism; Pantothenate and CoA biosynthesis; Porphyrin metabolism; Nitrogen metabolism
